UDP-alpha-D-glucuronate biosynthesis in Thermomonospora curvata DSM 43183

Class: Nucleotide-sugar biosynthesis. Proteins placed by automatic annotation (unreviewed entries).

Sub-pathway: UDP-alpha-D-glucuronate from UDP-alpha-D-glucose
Step 1 of 1: UDP-glucose 6-dehydrogenase (EC 1.1.1.22). Genes: Tcur_2901 (D1A7S3)
  UDP-alpha-D-glucose + 2 NAD(+) + H2O = UDP-alpha-D-glucuronate + 2 NADH + 3 H(+) [RHEA:23596]
